Staphylococcus aureus subsp. aureus TMUS2126
============================================

Carbohydrate-active enzymes of this genome, by CAZy family (locus or protein name [GenBank protein]).
Taxonomy ID: 46170
Lineage: cellular organisms; Bacteria; Bacillati; Bacillota; Bacilli; Caryophanales; Staphylococcaceae; Staphylococcus; Staphylococcus aureus
Glycoside Hydrolases (GH) in 13 proteins; GlycosylTransferases (GT) in 22 proteins; Polysaccharide Lyases (PL) in 1 proteins; Carbohydrate Esterases (CE) in 3 proteins; Carbohydrate-Binding Modules (CBM) in 6 proteins

GH1 (2): SAJPND1_00245 [BAR07757.1]; SAJPND1_02166 [BAR09677.1]
GH13 (2): SAJPND1_00463 [BAR07975.1]; SAJPND1_01459 [BAR08970.1]
GH32 (1): SAJPND1_02013 [BAR09524.1]
GH73 (4): SAJPND1_00979 [BAR08491.1]; SAJPND1_02655 [BAR10165.1]; SAJPND1_02282 [BAR09793.1]; SAJPND1_01725 [BAR09236.1]
GH170 (1): SAJPND1_00170 [BAR07682.1]
GHnc (3): SAJPND1_02072 [BAR09583.1]; SAJPND1_02573 [BAR10083.1]; SAJPND1_01940 [BAR09451.1]
GT2 (5): SAJPND1_02565 [BAR10075.1]; SAJPND1_00706 [BAR08218.1]; SAJPND1_00237 [BAR07749.1]; SAJPND1_00639 [BAR08151.1]; SAJPND1_02679 [BAR10189.1]
GT4 (8): SAJPND1_02659 [BAR10169.1]; SAJPND1_00137 [BAR07649.1]; SAJPND1_00557 [BAR08069.1]; SAJPND1_00106 [BAR07618.1]; SAJPND1_00961 (fragment) [BAR08473.1]; SAJPND1_00140 [BAR07652.1]; SAJPND1_00558 [BAR08070.1]; SAJPND1_01407 [BAR08918.1]
GT8 (1): SAJPND1_02658 [BAR10168.1]
GT26 (1): SAJPND1_00635 [BAR08147.1]
GT28 (2): SAJPND1_00940 [BAR08452.1]; SAJPND1_01361 [BAR08872.1]
GT51 (3): SAJPND1_01678 [BAR09189.1]; SAJPND1_01398 [BAR08909.1]; SAJPND1_01838 [BAR09349.1]
GT119 (2): SAJPND1_01040 [BAR08552.1]; SAJPND1_02058 [BAR09569.1]
PL8 (1): SAJPND1_02181 [BAR09692.1]
CE4 (2): SAJPND1_02681 (fragment) [BAR10191.1]; SAJPND1_02680 (fragment) [BAR10190.1]
CE9 (1): SAJPND1_00703 [BAR08215.1]
CBM50 (4): SAJPND1_00762 [BAR08274.1]; SAJPND1_01432 [BAR08943.1]; SAJPND1_01178 [BAR08690.1]; SAJPND1_00085 [BAR07597.1]
CBM50+CBM50 (1): SAJPND1_00665 [BAR08177.1]
CBM50+CBM50+CBM50 (1): SAJPND1_00453 [BAR07965.1]